Organism: Metamycoplasma cloacale. Proteins placed by automatic annotation (unreviewed entries).

Member: tRNA uracil 4-sulfurtransferase (EC 2.8.1.4). Genes: thiI (DK849_00070, A0A2Z4LLD5)
  [ThiI sulfur-carrier protein]-S-sulfanyl-L-cysteine + a uridine in tRNA + 2 reduced [2Fe-2S]-[ferredoxin] + ATP + H(+) = [ThiI sulfur-carrier protein]-L-cysteine + a 4-thiouridine in tRNA + 2 oxidized [2Fe-2S]-[ferredoxin] + AMP + diphosphate [RHEA:24176]
  [ThiS sulfur-carrier protein]-C-terminal Gly-Gly-AMP + S-sulfanyl-L-cysteinyl-[cysteine desulfurase] + AH2 = [ThiS sulfur-carrier protein]-C-terminal-Gly-aminoethanethioate + L-cysteinyl-[cysteine desulfurase] + A + AMP + 2 H(+) [RHEA:43340]

Pathway: thiamine diphosphate biosynthesis (cofactor biosynthesis) in Metamycoplasma cloacale.
